# Brachyspira catarrhinii Z12

Carbohydrate-active enzymes of this genome, by CAZy family (locus or protein name [GenBank protein]).
Taxonomy ID: 2528966
Lineage: cellular organisms; Bacteria; Pseudomonadati; Spirochaetota; Spirochaetia; Brachyspirales; Brachyspiraceae; Brachyspira
Glycoside Hydrolases (GH) in 24 proteins; GlycosylTransferases (GT) in 42 proteins; Carbohydrate Esterases (CE) in 3 proteins; Carbohydrate-Binding Modules (CBM) in 5 proteins

GH1 (1): AABB91_10420 [XXM87706.1]
GH2 (1): AABB91_13720 [XXM88346.1]
GH3 (2): AABB91_05155 [XXM90023.1]; AABB91_04890 [XXM89538.1]
GH4 (2): AABB91_14130 [XXM88425.1]; AABB91_14140 [XXM88427.1]
GH13 (2): AABB91_07320 [XXM90012.1]; AABB91_02910 (TreC) [XXM89159.1]
GH19 (3): AABB91_09490 [XXM87528.1]; AABB91_11440 [XXM87906.1]; AABB91_00700 [XXM88721.1]
GH23 (4): AABB91_03815 [XXM89334.1]; AABB91_03810 [XXM89333.1]; AABB91_14905 [XXM88572.1]; AABB91_00990 [XXM88779.1]
GH23+CBM50+CBM50 (1): AABB91_04060 [XXM89378.1]
GH32 (1): AABB91_04940 [XXM89548.1]
GH33 (1): AABB91_02260 [XXM89029.1]
GH35 (1): AABB91_13005 [XXM88210.1]
GH57 (3): AABB91_14115 [XXM88422.1]; AABB91_01430 [XXM88866.1]; AABB91_13170 [XXM88242.1]
GH170 (1): AABB91_06525 [XXM89855.1]
GHnc (1): AABB91_01860 [XXM88949.1]
GT2 (14): AABB91_02570 [XXM89091.1]; AABB91_00485 [XXM88680.1]; AABB91_14365 [XXM88472.1]; AABB91_05190 [XXM89595.1]; AABB91_02520 [XXM89081.1]; AABB91_02620 [XXM89101.1]; AABB91_02615 [XXM89100.1]; AABB91_02665 [XXM89110.1]; AABB91_02565 [XXM89090.1]; AABB91_00315 [XXM88647.1]; AABB91_02640 [XXM89105.1]; AABB91_00335 [XXM88651.1]; AABB91_10355 [XXM87694.1]; AABB91_07200 [XXM89988.1]
GT2+GT2 (1): AABB91_08695 [XXM87376.1]
GT2+GT4 (1): AABB91_02545 [XXM89086.1]
GT4 (1): AABB91_03725 [XXM89316.1]
GT5 (2): AABB91_01190 [XXM88818.1]; AABB91_04930 (GlgA) [XXM89546.1]
GT8 (6): AABB91_00325 [XXM88649.1]; AABB91_00310 [XXM88646.1]; AABB91_00340 [XXM88652.1]; AABB91_00320 [XXM88648.1]; AABB91_00305 [XXM88645.1]; AABB91_00330 [XXM88650.1]
GT9 (2): AABB91_14255 [XXM88450.1]; AABB91_07205 [XXM89989.1]
GT19 (1): AABB91_12470 (LpxB) [XXM88106.1]
GT28 (2): AABB91_03535 [XXM89278.1]; AABB91_00370 [XXM88658.1]
GT30 (1): AABB91_03990 [XXM89364.1]
GT35 (1): AABB91_13680 (GlgP) [XXM88338.1]
GT51 (3): AABB91_08830 [XXM87402.1]; AABB91_05085 (PbpC) [XXM89577.1]; AABB91_03385 [XXM89249.1]
GT117 (1): AABB91_12105 (fragment) [XXM88038.1]
GT119 (2): AABB91_04525 [XXM89467.1]; AABB91_03540 [XXM89279.1]
GTnc (3): AABB91_06805 [XXM89910.1]; AABB91_01375 [XXM88855.1]; AABB91_00355 [XXM88655.1]
CE7 (1): AABB91_12035 [XXM88024.1]
CE9 (1): AABB91_14455 (NagA) [XXM88489.1]
CE11 (1): AABB91_07290 (LpxC) [XXM90006.1]
CBM48 (1): AABB91_14420 [XXM88483.1]
CBM50 (1): AABB91_05805 [XXM89715.1]
CBM50+CBM50 (1): AABB91_00240 [XXM88632.1]
CBM50+CBM50+CBM50+CBM50+CBM50+CBM50 (1): AABB91_13195 [XXM88246.1]